Lipid metabolism > lipid degradation > fatty acid degradation > glyoxylate cycle > malate synthase
Elaeis guineensis, MapMan bin assignment (PLAZA 5.0)

Identifier: 5.7.3.6.4
Parent bin: Lipid metabolism > lipid degradation > fatty acid degradation > glyoxylate cycle

Genes assigned to this bin (1):
- p5.00_sc00006_p0032
